Peroxisome - Mycolicibacter sinensis
KEGG pathway mjd04146
Organism: Mycolicibacter sinensis (Prokaryotes > Bacteria > Actinomycetota > Mycolicibacter)
Derived from the reference map by orthology, which does not show that the pathway is active here.
Class: Cellular Processes > Transport and catabolism

Peroxisomes are essential organelles that play a key role in redox signalling and lipid homeostasis. They contribute to many crucial metabolic processes such as fatty acid oxidation, biosynthesis of ether lipids and free radical detoxification. The biogenesis of peroxisomes starts with the early peroxins PEX3, PEX16 and PEX19 and proceeds via several steps. The import of membrane proteins into peroxisomes needs PEX19 for recognition, targeting and insertion via docking at PEX3. Matrix proteins in the cytosol are recognized by peroxisomal targeting signals (PTS) and transported to the docking complex at the peroxisomal membrane. Peroxisomes' deficiencies lead to severe and often fatal inherited peroxisomal disorders (PD). PDs are usually classified in two groups. The first group is disorders of peroxisome biogenesis which include Zellweger syndrome, and the second group is single peroxisomal enzyme deficiencies.

[Genes]
  mcr (JDM601_1122): alpha-methylacyl-CoA racemase Mcr [K01796; EC 5.1.99.4]
  JDM601_1578: acyl-CoA dehydrogenase [K00232; EC 1.3.3.6]
  fadD15 (JDM601_1716): long-chain-fatty-acid-CoA ligase FadD15 [K01897; EC 6.2.1.3]
  JDM601_3414: long-chain fatty-acid CoA ligase [K01897; EC 6.2.1.3]
  JDM601_3517: acyl-CoA synthetase [K01897; EC 6.2.1.3]
  fadD4 (JDM601_3658): fatty-acid-CoA ligase FadD4 [K01897; EC 6.2.1.3]
  JDM601_3839: long-chain fatty-acid CoA ligase [K01897; EC 6.2.1.3]
  nudC (JDM601_2914): NADH pyrophosphatase NudC [K03426; EC 3.6.1.22]
  JDM601_1642: flavoprotein [K00803; EC 2.5.1.26]
  icd2 (JDM601_3187): isocitrate dehydrogenase [K00031; EC 1.1.1.42]
  JDM601_2854: hydroxymethylglutaryl-CoA lyase [K01640; EC 4.1.3.4]
  JDM601_3050: catalase HPII [K03781; EC 1.11.1.6]
  katE (JDM601_3987): catalase KatE [K03781; EC 1.11.1.6]
  sodC (JDM601_0406): periplasmic superoxide dismutase [K04565; EC 1.15.1.1]
  sodA (JDM601_4158): superoxide dismutase [K04564; EC 1.15.1.1]
  JDM601_3751: long-chain fatty-acid CoA ligase [K01897; EC 6.2.1.3]
  fadD4 (JDM601_3784): fatty-acid-CoA ligase FadD4 [K01897; EC 6.2.1.3]
